Organism: Solanum lycopersicum
Source: MapMan bin assignment (PLAZA 5.0)

Genes assigned to this bin (11):
fin1 LOC101248114 LOC101249220 LOC101250743 LOC101251316 LOC101259267 LOC101260216 LOC101262577 LOC543925 Solyc05g032770.4 Solyc12g096040.3

MapMan bin: Chromatin organisation > post-translational histone modification > PRC1 bifunctional histone ubiquitination and methylation reader complex > associated factors > methylation reader (Alfin)
Identifier: 12.3.6.2.2
Parent bin: Chromatin organisation > post-translational histone modification > PRC1 bifunctional histone ubiquitination and methylation reader complex > associated factors
